Tetrahydrofolate biosynthesis in Desulfocapsa sulfexigens DSM 10523

Class: Cofactor biosynthesis. Proteins placed by automatic annotation (unreviewed entries).

Sub-pathway: 7,8-dihydrofolate from 2-amino-4-hydroxy-6-hydroxymethyl-7,8-dihydropteridine diphosphate and 4-aminobenzoate
Step 1 of 2: dihydropteroate synthase (EC 2.5.1.15). Genes: UWK_00064 (M1P4M6)
  (7,8-dihydropterin-6-yl)methyl diphosphate + 4-aminobenzoate = 7,8-dihydropteroate + diphosphate [RHEA:19949]
Step 2 of 2: tetrahydrofolate synthase (EC 6.3.2.17); dihydrofolate synthase (EC 6.3.2.12). Genes: UWK_03451 (M1PEH2)
  (6S)-5,6,7,8-tetrahydrofolyl-(gamma-L-Glu)(n) + L-glutamate + ATP = (6S)-5,6,7,8-tetrahydrofolyl-(gamma-L-Glu)(n+1) + ADP + phosphate + H(+) [RHEA:10580]
  7,8-dihydropteroate + L-glutamate + ATP = 7,8-dihydrofolate + ADP + phosphate + H(+) [RHEA:23584]
  10-formyltetrahydrofolyl-(gamma-L-Glu)(n) + L-glutamate + ATP = 10-formyltetrahydrofolyl-(gamma-L-Glu)(n+1) + ADP + phosphate + H(+) [RHEA:51904]
  (6R)-5,10-methylenetetrahydrofolyl-(gamma-L-Glu)(n) + L-glutamate + ATP = (6R)-5,10-methylenetetrahydrofolyl-(gamma-L-Glu)(n+1) + ADP + phosphate + H(+) [RHEA:51912]

Sub-pathway: 5,6,7,8-tetrahydrofolate from 7,8-dihydrofolate
Step 1 of 1: dihydrofolate reductase (EC 1.5.1.3). Genes: UWK_01490 (M1PEC1)
  (6S)-5,6,7,8-tetrahydrofolate + NADP(+) = 7,8-dihydrofolate + NADPH + H(+) [RHEA:15009]

Not placed at a step:
Other members. Genes: UWK_00675 (M1PBW3)
